A KEGG organism pathway
Organism: Ochrobactrum sp. MT180101 (Prokaryotes > Bacteria > Alphaproteobacteria > Ochrobactrum)
Projected from a reference pathway through KEGG orthologs, so not all of it need apply to this organism.

## Reactions
* Formaldehyde => Formate. Formaldehyde + NAD+ + H2O <=> Formate + NADH + H+ (R00604, EC 1.2.1.46). Catalysed by glutathione-independent formaldehyde dehydrogenase: fdhA (HGK82_19755).
* Chloroacetaldehyde => Chloroacetic acid. Chloroacetaldehyde + NAD+ + H2O <=> Chloroacetic acid + NADH + H+ (R05286, EC 1.2.1.3). Catalysed by aldehyde dehydrogenase (NAD+): HGK82_09560, HGK82_17245, HGK82_21380, HGK82_24205.
* Chloroacetic acid => Glycolate. Chloroacetic acid + H2O <=> Glycolate + Hydrochloric acid (R05287, EC 3.8.1.2, 3.8.1.3). Catalysed by 2-haloacid dehalogenase: HGK82_02600; haloacetate dehalogenase: HGK82_20455.
* trans-3-Chloro-2-propene-1-ol => trans-3-Chloroallyl aldehyde. trans-3-Chloro-2-propene-1-ol + NAD+ <=> trans-3-Chloroallyl aldehyde + NADH + H+ (R05233, EC 1.1.1.1). Catalysed by S-(hydroxymethyl)glutathione dehydrogenase / alcohol dehydrogenase: HGK82_13120; alcohol dehydrogenase, propanol-preferring: adhP (HGK82_00410), HGK82_16510.
* trans-3-Chloroallyl aldehyde => trans-3-Chloroacrylic acid. trans-3-Chloroallyl aldehyde + H2O <=> trans-3-Chloroacrylic acid + 2 H+ (R05237, EC 1.2.1.3). Catalysed by aldehyde dehydrogenase (NAD+): HGK82_09560, HGK82_17245, HGK82_21380, HGK82_24205.
* cis-3-Chloro-2-propene-1-ol => cis-3-Chloroallyl aldehyde. cis-3-Chloro-2-propene-1-ol + NAD+ <=> cis-3-Chloroallyl aldehyde + NADH + H+ (R05234, EC 1.1.1.1). Catalysed by S-(hydroxymethyl)glutathione dehydrogenase / alcohol dehydrogenase: HGK82_13120; alcohol dehydrogenase, propanol-preferring: adhP, HGK82_16510.
* cis-3-Chloroallyl aldehyde => cis-3-Chloroacrylic acid. cis-3-Chloroallyl aldehyde + H2O <=> cis-3-Chloroacrylic acid + 2 H+ (R05238, EC 1.2.1.3). Catalysed by aldehyde dehydrogenase (NAD+): HGK82_09560, HGK82_17245, HGK82_21380, HGK82_24205.

## Compounds on the reference map, across all species
CO2; Acetyl-CoA; Glyoxylate; Formate; Formaldehyde; Acetaldehyde; Glycolate; Oxalate; 3-Oxopropanoate; CO; Ethylene glycol; Acetylene; Dichloromethane; Ethylene; Ethylene oxide; trans-1,3-Dichloropropene; cis-1,3-Dichloropropene; trans-3-Chloro-2-propene-1-ol; cis-3-Chloro-2-propene-1-ol; trans-3-Chloroallyl aldehyde; trans-3-Chloroacrylic acid; cis-3-Chloroacrylic acid; 1,2-Dichloroethane; 2-Chloroethanol; Chloroacetaldehyde; Chloroacetic acid; Tetrachloroethene; Trichloroethene; trans-1,2-Dichloroethene; cis-1,2-Dichloroethene; Vinyl chloride; Trichloroethanol; TCE epoxide; Dichloroacetate; Trichloroacetate; Chloral; cis-3-Chloroallyl aldehyde; 1,1,1-Trichloroethane; 1,1-Dichloroethane; Chloroethane; Chloroethylene oxide; 2-Hydroxyethyl-CoM; 2-Chloro-2-hydroxyethyl-CoM

Name of this pathway: Chloroalkane and chloroalkene degradation - Ochrobactrum sp. MT180101
KEGG pathway ocr00625
Class: Metabolism > Xenobiotics biodegradation and metabolism

## Related pathways
* Pyruvate metabolism; Glyoxylate and dicarboxylate metabolism; Methane metabolism
